Pathway: Glycine, serine and threonine metabolism - Staphylococcus devriesei
KEGG pathway sdev00260
Organism: Staphylococcus devriesei (Prokaryotes > Bacteria > Bacilli > Staphylococcus)
Genes are placed on KEGG's reference pathway by orthology. The organism may not use every step.
Class: Metabolism > Amino acid metabolism

Serine is derived from 3-phospho-D-glycerate, an intermediate of glycolysis, and glycine is derived from serine. Threonine is an essential amino acid, which animals cannot synthesize. In bacteria and plants, threonine is derived from aspartate.

Threonine biosynthesis, aspartate => homoserine => threonine (module M00018, complete in this genome)
1. L-Aspartate => 4-Phospho-L-aspartate. ATP + L-Aspartate <=> ADP + 4-Phospho-L-aspartate (R00480, EC 2.7.2.4). Catalysed by aspartate kinase: Q2T90_00010.
2. 4-Phospho-L-aspartate => L-Aspartate 4-semialdehyde. L-Aspartate 4-semialdehyde + Orthophosphate + NADP+ <=> 4-Phospho-L-aspartate + NADPH + H+ (R02291, EC 1.2.1.11). Catalysed by aspartate-semialdehyde dehydrogenase: Q2T90_00300.
3. L-Aspartate 4-semialdehyde <=> L-Homoserine. L-Homoserine + NAD+ <=> L-Aspartate 4-semialdehyde + NADH + H+ (R01773, EC 1.1.1.3). Catalysed by homoserine dehydrogenase: Q2T90_00015. Alternatively: L-Homoserine + NADP+ <=> L-Aspartate 4-semialdehyde + NADPH + H+ (R01775, EC 1.1.1.3). Catalysed by homoserine dehydrogenase: Q2T90_00015.
4. L-Homoserine => O-Phospho-L-homoserine. ATP + L-Homoserine <=> ADP + O-Phospho-L-homoserine (R01771, EC 2.7.1.39). Catalysed by homoserine kinase: thrB (Q2T90_00025).
5. O-Phospho-L-homoserine => L-Threonine. O-Phospho-L-homoserine + H2O <=> L-Threonine + Orthophosphate (R01466, EC 4.2.3.1). Catalysed by threonine synthase: thrC (Q2T90_00020).

Betaine biosynthesis, choline => betaine (module M00555, complete in this genome)
1. Choline => Betaine aldehyde. Choline + Acceptor <=> Betaine aldehyde + Reduced acceptor (R01025, EC 1.1.99.1). Catalysed by choline dehydrogenase: betA (Q2T90_05425).
2. Betaine aldehyde => Betaine. Betaine aldehyde + NAD+ + H2O <=> Betaine + NADH + 2 H+ (R02565, EC 1.2.1.8). Catalysed by betaine-aldehyde dehydrogenase: betB (Q2T90_05430). Alternatively: Betaine aldehyde + NADP+ + H2O <=> Betaine + NADPH + 2 H+ (R02566, EC 1.2.1.8). Catalysed by betaine-aldehyde dehydrogenase: betB.

Glycine cleavage system (module M00621, complete in this genome)
1. Glycine + Lipoylprotein <=> [Protein]-S8-aminomethyldihydrolipoyllysine + CO2 (R03425, EC 1.4.4.2). Catalysed by glycine cleavage system P protein (glycine dehydrogenase) subunit 1: gcvPA (Q2T90_00930); glycine cleavage system P protein (glycine dehydrogenase) subunit 2: gcvPB (Q2T90_00925).
2. [Protein]-S8-aminomethyldihydrolipoyllysine + Tetrahydrofolate <=> Dihydrolipoylprotein + 5,10-Methylenetetrahydrofolate + Ammonia (R04125, EC 2.1.2.10). Catalysed by glycine cleavage system T protein (aminomethyltransferase): gcvT (Q2T90_00935).
3. Dihydrolipoylprotein => Lipoylprotein. Dihydrolipoylprotein + NAD+ <=> Lipoylprotein + NADH + H+ (R03815, EC 1.8.1.4). Catalysed by dihydrolipoyl dehydrogenase: lpdA (Q2T90_10665), lpdA (Q2T90_00845).
4. From the substrate of step 2: Glycine + Tetrahydrofolate => Ammonia + 5,10-Methylenetetrahydrofolate. Glycine + Tetrahydrofolate + NAD+ <=> 5,10-Methylenetetrahydrofolate + Ammonia + CO2 + NADH + H+ (R01221, EC 1.4.1.27). Catalysed by glycine cleavage system P protein (glycine dehydrogenase) subunit 1: gcvPA; glycine cleavage system P protein (glycine dehydrogenase) subunit 2: gcvPB; dihydrolipoyl dehydrogenase: lpdA; glycine cleavage system T protein (aminomethyltransferase): gcvT; glycine cleavage system H protein: gcvH (Q2T90_09445).

Further reactions
  Glycine <=> L-Serine. 5,10-Methylenetetrahydrofolate + Glycine + H2O <=> Tetrahydrofolate + L-Serine (R00945, EC 2.1.2.1). Catalysed by glycine hydroxymethyltransferase: glyA (Q2T90_03290).
  L-Serine => Pyruvate. L-Serine <=> Pyruvate + Ammonia (R00220, EC 4.3.1.17, 4.3.1.19). Catalysed by L-serine dehydratase: sdaAA (Q2T90_05065), Q2T90_05070; threonine dehydratase: ilvA (Q2T90_03040).
  3-Phospho-D-glycerate <=> 3-Phosphonooxypyruvate. 3-Phospho-D-glycerate + NAD+ <=> 3-Phosphonooxypyruvate + NADH + H+ (R01513, EC 1.1.1.95). Catalysed by D-3-phosphoglycerate dehydrogenase / 2-oxoglutarate reductase: serA (Q2T90_01765).
  L-Cystathionine <=> L-Cysteine. L-Cystathionine + H2O <=> L-Cysteine + Ammonia + 2-Oxobutanoate (R01001, EC 4.4.1.1). Catalysed by cystathionine gamma-lyase / homocysteine desulfhydrase: Q2T90_07425.
  L-Threonine <=> Glycine. L-Threonine <=> Glycine + Acetaldehyde (R00751, EC 4.1.2.48). Catalysed by threonine aldolase: Q2T90_11640.
  Glycine <=> L-2-Amino-3-oxobutanoic acid. Acetyl-CoA + Glycine <=> CoA + L-2-Amino-3-oxobutanoic acid (R00371, EC 2.3.1.29). Catalysed by glycine C-acetyltransferase: Q2T90_08000.
  Glycine <=> L-Allothreonine. L-Allothreonine <=> Glycine + Acetaldehyde (R06171, EC 4.1.2.48). Catalysed by threonine aldolase: Q2T90_11640.
  L-Threonine => 2-Oxobutanoate. L-Threonine <=> 2-Oxobutanoate + Ammonia (R00996, EC 4.3.1.19). Catalysed by threonine dehydratase: ilvA.
  L-Serine => L-Tryptophan. L-Serine + Indoleglycerol phosphate <=> L-Tryptophan + D-Glyceraldehyde 3-phosphate + H2O (R02722, EC 4.2.1.20). Catalysed by tryptophan synthase alpha chain: trpA (Q2T90_00230); tryptophan synthase beta chain: trpB (Q2T90_00225).
  D-Glycerate => 2-Phospho-D-glycerate. D-Glycerate + ATP <=> 2-Phospho-D-glycerate + ADP (R08572, EC 2.7.1.165). Catalysed by glycerate 2-kinase: Q2T90_08950, Q2T90_04675.
  2-Phospho-D-glycerate <=> 3-Phospho-D-glycerate (R01518, EC 5.4.2.11, 5.4.2.12). Catalysed by 2,3-bisphosphoglycerate-dependent phosphoglycerate mutase: Q2T90_07295, Q2T90_04655; 2,3-bisphosphoglycerate-independent phosphoglycerate mutase: gpmI (Q2T90_09195).

Modules complete in this genome
  Threonine biosynthesis, aspartate => homoserine => threonine (M00018)
  Betaine biosynthesis, choline => betaine (M00555)
  Glycine cleavage system (M00621)
